Cell wall organisation > hemicellulose > xylan > modification and degradation > glucuronoxylan 4-O-methyltransferase
Triticum turgidum, MapMan bin assignment (PLAZA 5.0)

Identifier: 21.2.2.2.3
Parent bin: Cell wall organisation > hemicellulose > xylan > modification and degradation

Genes assigned to this bin (5):
TRITD4Av1G168490, TRITD5Av1G179190, TRITD7Av1G278920, TRITD5Bv1G168270, TRITD4Bv1G031160
